Solute transport > channels > VIC superfamily > voltage-gated calcium cation channel (TPC)
Hordeum vulgare, MapMan bin assignment (PLAZA 5.0)

Identifier: 24.3.2.1
Parent bin: Solute transport > channels > VIC superfamily

Genes assigned to this bin (1):
- Horvu_MOREX_3H01G369500
